Gut microbiome atlas model msp_0690: Butanoate metabolism
Organism: unclassified Faecalibacterium (metagenomic species pangenome msp_0690)
7 reactions.
The model file names no subsystems; reactions are grouped by the subsystem or pathway that their identifiers have in BiGG, VMH, KEGG or MetaCyc, so a group may be only a fragment of its pathway.

1. butyraldehyde:NAD+ oxidoreductase (CoA-acetylating) (rxn00869), EC 1.2.1.10, 1.2.1.57
   NAD + CoA + Butanal -> NADH + H+ + Butyryl-CoA  (cytosol)

2. 4-Hydroxybutanoate:NAD+ oxidoreductase (rxn01201), EC 1.1.1.61
   NADH + H+ + 4-Oxobutanoate -> NAD + 4-Hydroxybutanoate  (cytosol)

3. acetyl-CoA: 4-hydroxybutanoate CoA transferase (rxn03641), EC 2.8.3.-
   Acetyl-CoA + 4-Hydroxybutanoate <-> Acetate + 4-Hydroxybutyryl-CoA  (cytosol)

4. 4-hydroxybutyryl-CoA dehydratase (rxn03642), EC 4.2.1.120
   4-Hydroxybutyryl-CoA <-> H2O + 3-Butenoyl-CoA  (cytosol)

5. Vinylacetyl-CoA delta3-delta2-isomerase (rxn02171), EC 5.3.3.3
   3-Butenoyl-CoA <-> Crotonyl-CoA  (cytosol)

6. rxn02527, EC 1.1.1.-
   NADH + H+ + Butanal -> NAD + n-Butanol  (cytosol)

7. rxn02528, EC 1.1.1.-
   NADPH + H+ + Butanal <-> NADP + n-Butanol  (cytosol)